Organism: Manihot esculenta. Proteins placed by automatic annotation (unreviewed entries).

Other members. Genes: MANES_06G002900v8 (A0A2C9VLK4)

Pathway: beta-alanine biosynthesis (amino-acid biosynthesis) in Manihot esculenta.
